DAP12 interactions

Organism: Rattus norvegicus
Source: Reactome R-RNO-2172127

Inferred computationally, by protein orthology, from the curated human pathway; names of forms and residue numbers follow that pathway's proteins.

Parent pathway: Innate Immune System
Child pathways:
- DAP12 signaling

References, PMID: 17220916, 15884055, 9490415, 19120482, 18192027

Steps in order:

Step 1. Dimerization of DAP12
Inputs: 2 TYROBP
Outputs: DAP12 dimer
Location: plasma membrane
Where:
  DAP12 dimer = complex of 2 TYROBP
References, PMID: 9490415, 20890284, 16623599
Next: step 8, step 7, step 9, step 5, step 6, step 2, step 4, step 3

Step 2. Interaction of DAP12 and TREM1
Inputs: TREM1 + DAP12 dimer
Outputs: DAP12 dimer:TREM1
Location: plasma membrane
Where:
  DAP12 dimer:TREM1 = complex of TREM1, DAP12 dimer
References, PMID: 15884055, 10799849, 18926286, 17110943, 18192027, 15351648, 12776204

Step 3. Interaction of DAP12 and MDL-1
Inputs: CLEC5A + DAP12 dimer
Outputs: DAP12 dimer:MDL-1
Location: plasma membrane
Where:
  DAP12 dimer:MDL-1 = complex of CLEC5A, DAP12 dimer
References, PMID: 10449773, 15884055, 19074552, 18496526, 19251634, 20212065, 22005300

Step 4. Interaction of SIGLEC14/15/16 and DAP12
Inputs: SIGLEC14/15/16 + DAP12 dimer
Outputs: SIGLEC14/15/16:DAP12 dimer
Location: plasma membrane
Where:
  SIGLEC14/15/16 = any of Siglec15, Siglec10 (Siglecg)
  SIGLEC14/15/16:DAP12 dimer = complex of DAP12 dimer, SIGLEC14/15/16
References, PMID: 17012248, 17483134, 18629938

Step 5. Interaction of DAP12 and TREM2
Inputs: TREM2 + DAP12 dimer
Outputs: DAP12 dimer:TREM2
Location: plasma membrane
Where:
  DAP12 dimer:TREM2 = complex of TREM2, DAP12 dimer
References, PMID: 11602640, 23151315, 18926286, 16887962, 16951310

Step 6. Interaction of DAP12 and IREM2
Inputs: A0A8I6GIX4 + DAP12 dimer
Outputs: IREM2:DAP12
Location: plasma membrane
Where:
  IREM2:DAP12 = complex of A0A8I6GIX4, DAP12 dimer
References, PMID: 15557162

Step 7. Interaction of DAP12 and CLM7
Inputs: DAP12 dimer + A0A8I6AL36
Outputs: CLM7:DAP12
Location: plasma membrane
Where:
  CLM7:DAP12 = complex of DAP12 dimer, A0A8I6AL36
References, PMID: 16920917

Step 8. SIRP beta binds TYROBP
Inputs: TYROBP + Sirpa(30-398)
Outputs: SIRPB1:TYROBP
Location: plasma membrane
Where:
  SIRPB1:TYROBP = complex of TYROBP, Sirpa(30-398)
References, PMID: 10604985, 16691243, 10940905

Step 9. DAP12 interacts with NKG2C
Inputs: CD94:NKG2C:HLA-E + DAP12 dimer
Outputs: HLA-E:CD94:NKG2C:DAP12
Location: plasma membrane
Where:
  CD94:NKG2C:HLA-E = complex of CD94:NKG2C, HLA-E
  CD94:NKG2C = complex of Homologues of KLRC2, KLRD1
  Homologues of KLRC2 = any of Klrc1, O54871
  HLA-E = complex of B2M(21-119), Ghost homologue of HLA class I histocompatibility antigen, E alpha chain precursor
  HLA-E:CD94:NKG2C:DAP12 = complex of CD94:NKG2C:HLA-E, DAP12 dimer
References, PMID: 21825173, 9655483, 15940674

Participating genes (sub-pathways included) (36): A0A8I6AL36, A0A8I6GIX4, B2m, Btk, Clec5a, Fyn, Grap2, Grb2, Hras, Klrc1, Klrd1, Klrk1, Kras, Lat, Lck, Lcp2, Nras, O54871, Pik3ca, Pik3cb, Pik3r1, Pik3r2, Plcg1, Plcg2, Rac1, Shc1, Siglec15, Siglecg, Sirpa, Sos1, Syk, Trem1, Trem2, Tyrobp, Vav2, Vav3